Organism: Acyrthosiphon pisum. Proteins placed by automatic annotation (unreviewed entries).

Sub-pathway: D-ribose 5-phosphate from D-ribulose 5-phosphate (non-oxidative stage)
Step 1 of 1: ribose-5-phosphate isomerase (EC 5.3.1.6). Genes: ACYPI009666 (C4WVS8)
  aldehydo-D-ribose 5-phosphate = D-ribulose 5-phosphate [RHEA:14657]

Sub-pathway: D-glyceraldehyde 3-phosphate and beta-D-fructose 6-phosphate from D-ribose 5-phosphate and D-xylulose 5-phosphate (non-oxidative stage)
Step 2 of 3: transaldolase (EC 2.2.1.2). Genes: ACYPI000582 (C4WVI1)
  D-sedoheptulose 7-phosphate + D-glyceraldehyde 3-phosphate = D-erythrose 4-phosphate + beta-D-fructose 6-phosphate [RHEA:17053]

Not placed at a step:
Other members. Genes: 100169008 (A0A8R1XNN9)

Pathway: pentose phosphate pathway (carbohydrate degradation) in Acyrthosiphon pisum.
